# Flagellar assembly - Mesorhizobium loti NZP2037
KEGG pathway mln02040
Organism: Mesorhizobium loti NZP2037 (Prokaryotes > Bacteria > Alphaproteobacteria > Mesorhizobium)
Projected from a reference pathway through KEGG orthologs, so not all of it need apply to this organism.
Class: Cellular Processes > Cell motility

Genes:
- A9174_10190: flagellar hook-basal body protein FliE [K02408]
- A9174_10140: flagellar M-ring protein FliF [K02409]
- A9174_10240: flagellar motor switch protein FliG [K02410]
- A9174_10210: flagellar protein export ATPase FliI [K02412; EC 7.4.2.8]
- A9174_10160: flagellar basal body-associated protein FliL [K02415]
- A9174_10230: flagellar motor switch protein FliM [K02416]
- A9174_10235: flagellar motor switch protein FliN [K02417]
- A9174_10155: flagellar biosynthetic protein FliP [K02419]
- A9174_10075: flagellar biosynthetic protein FliQ [K02420]
- A9174_10000: flagellar biosynthetic protein FliR [K02421]
- A9174_10005: flagellar biosynthesis protein FlhA [K02400]
- A9174_10245: flagellar biosynthesis protein FlhB [K02401]
- A9174_10180: flagella basal body P-ring formation protein FlgA [K02386]
- flgB (A9174_10200): flagellar basal body rod protein FlgB [K02387]
- A9174_10195: flagellar basal body rod protein FlgC [K02388]
- flgD (A9174_10080): flagellar basal body rod modification protein [K02389]
- A9174_10105: flagellar biosynthesis protein FlgE [K02390]
- A9174_10215: flagellar basal-body rod protein FlgF [K02391]
- A9174_10185: flagellar basal-body rod protein FlgG [K02392]
- A9174_10165: flagellar basal body L-ring protein [K02393]
- A9174_10175: flagellar biosynthesis protein FlgI [K02394]
- A9174_09950: flagellar biosynthesis protein FlgJ [K02395]
- A9174_10100: flagellar hook-associated protein FlgK [K02396]
- A9174_10095: flagellar biosynthesis protein FlgL [K02397]
- A9174_10145: flagellin [K02406]
- A9174_10150: flagellin [K02406]
- A9174_10225: flagellar motor stator protein MotA [K02556]
- A9174_10130: flagellar motor protein MotB [K02557]
- A9174_10125: chemotaxis protein MotC [K10564]
- A9174_10120: chemotaxis protein MotD [K10565]
- A9174_06555: amino acid ABC transporter substrate-binding protein [K02424]
- A9174_12295: RNA polymerase sigma factor RpoD [K03086]
- A9174_09060: RNA polymerase sigma-54 factor [K03092]
- A9174_32610: RNA polymerase sigma-54 factor [K03092]
